2016507.3 (emmamglass/ProbioticsAndWomensHealth): Drug metabolism - other enzymes
Organism: Enemella dayhoffiae
9 reactions and 13 genes.
The model file names no subsystems; reactions are grouped by the subsystem or pathway that their identifiers have in BiGG, VMH, KEGG or MetaCyc, so a group may be only a fragment of its pathway.
The model names genes by KEGG entries, such as nal:B005_0189. These are probably homologs, not this organism's own genes.

1. 5'-deoxy-5-fluorocytidine aminohydrolase, EC 3.5.4.5
   5'-Deoxy-5-fluorocytidine + H2O + H+ <-> Doxifluridine + NH3  (cytosol)
   Genes: nal:B005_0189 or dau:Daud_2046

2. 6-Methylthiopurine 5'-Monophosphate Ribonucleotide:Diphosphate Phospho-D-Ribosyltransferase, EC 2.4.2.8
   6-Methylmercaptopurine + PRPP <-> 6-Methylthioinosine-5'-monophosphate + PPi + H+  (cytosol)
   Genes: mik:FOE78_04040

3. 6-Thioinosine 5'-Monophosphate:Diphosphate Phospho-D-Ribosyltransferase, EC 2.4.2.8
   Mercaptopurine + PRPP <-> 6-Thioinosine 5'-monophosphate + PPi + H+  (cytosol)
   Genes: mik:FOE78_04040

4. 6-thioinosine 5'-monophosphate:NAD+ oxidoreductase, EC 1.1.1.205
   6-Thioinosine 5'-monophosphate + H2O + NAD <-> 6-Thioxanthine 5'-monophosphate + NADH + H+  (cytosol)
   Genes: mik:FOE78_06530 or mka:MK1600 or mgg:MPLG2_2299 or rin:ACS15_1922 or mph:MLP_41910

5. 6-Thioxanthine 5'-Monophosphate:L-Glutamine Amido-Ligase (Amp-Forming), EC 6.3.5.2
   H2O + ATP + L-Glutamine + 6-Thioxanthine 5'-monophosphate <-> 6-Thioguanosine monophosphate + PPi + AMP + L-Glutamate + 3 H+  (cytosol)
   Genes: rain:Rai3103_14570 or cxe:FOB82_08525 or mph:MLP_12300

6. 6-Thioguanosine Monophosphate:Diphosphate Phospho-D-Ribosyltransferase, EC 2.4.2.8
   Thioguanine + PRPP <-> PPi + H+ + 6-Thioguanosine monophosphate  (cytosol)
   Genes: mik:FOE78_04040

7. 5'-deoxy-5-fluorouridine:phosphate deoxy-alpha-D-ribosyltransferase, EC 2.4.2.4
   5-FU + 5-Deoxyribose-1-phosphate -> Phosphate + Doxifluridine  (cytosol)
   Genes: tfl:RPIT_01290

8. 5-fluorodeoxyuridine:phosphate deoxy-alpha-D-ribosyltransferase, EC 2.4.2.4
   deoxyribose-1-phosphate + 5-FU -> Floxuridine + Phosphate  (cytosol)
   Genes: tfl:RPIT_01290

9. ATP:5-fluorodeoxyuridine 5'-phosphotransferase, EC 2.7.1.21
   Floxuridine + ATP <-> 5-Fluorodeoxyuridine monophosphate + ADP + H+  (cytosol)
   Genes: mik:FOE78_12065